Other types of O-glycan biosynthesis - Streptomyces xanthophaeus
KEGG pathway sxt00514
Organism: Streptomyces xanthophaeus (Prokaryotes > Bacteria > Actinomycetota > Streptomyces)
Genes are placed on KEGG's reference pathway by orthology. The organism may not use every step.
Class: Metabolism > Glycan biosynthesis and metabolism

Reactions:
Dolichyl phosphate D-mannose + [Protein]-L-serine <=> Dolichyl phosphate + G13027 (R07620, EC 2.4.1.109). Catalysed by dolichyl-phosphate-mannose-protein mannosyltransferase: pmt (KPP03845_103248).
